# Vesicle trafficking > endocytic trafficking > ESCRT-mediated sorting > ESCRT-III complex > component VPS32/SNF7

Organism: Asparagus officinalis
Source: MapMan bin assignment (PLAZA 5.0)

Genes assigned to this bin (2):
- evm.TU.AsparagusV1_01.3526.V1.1
- evm.TU.AsparagusV1_05.2178.V1.1

Identifier: 22.4.1.3.2
Parent bin: Vesicle trafficking > endocytic trafficking > ESCRT-mediated sorting > ESCRT-III complex
